Intracellular auxin transport

Organism: Sorghum bicolor
Source: Plant Reactome R-SBI-8868949; GO: obsolete auxin homeostasis (GO:0010252)

Inferred computationally, by protein orthology, from the curated rice pathway; names of forms and residue numbers follow that pathway's proteins.

Part of: Auxin transport

Steps (the source gives no order):

Step 1. PIN LIKES mediated auxin transport from endoplasmic reticulum to cytosol
IAA [endoplasmic reticulum lumen] → IAA [cytosol]
Catalysed by: PILS homolog auxin transporter [endoplasmic reticulum membrane], auxin transmembrane transporter activity
Where:
  IAA = indole-3-acetic acid
  PILS homolog auxin transporter = any of Homologues of PILS1, LOC8072447, LOC8063807, LOC8055297, LOC110432867
  Homologues of PILS1 = any of LOC8064860, LOC8064861, LOC8066930

Step 2. IAA transport from vacuolar lumen to cytoplasm: WAT1 mediated
IAA [plant-type vacuole lumen] → IAA [cytosol]
Catalysed by: LOC8057807 [plant-type vacuole membrane], auxin transmembrane transporter activity

Members (8): LOC110432867, LOC8055297, LOC8057807, LOC8063807, LOC8064860, LOC8064861, LOC8066930, LOC8072447